TRNA-queuosine biosynthesis in Legionella drozanskii LLAP-1

Class: tRNA modification. Proteins placed by automatic annotation (unreviewed entries).

Member: preQ1 synthase (EC 1.7.1.13). Genes: queF (Ldro_2762, A0A0W0SMI9), queF (Ldro_2584, A0A0W0SQ62)
  7-aminomethyl-7-carbaguanine + 2 NADP(+) = 7-cyano-7-carbaguanine + 2 NADPH + 3 H(+) [RHEA:13409]
Member: S-adenosylmethionine:tRNA ribosyltransferase-isomerase (EC 2.4.99.17). Genes: queA (Ldro_1420, A0A0W0SWX0)
  7-aminomethyl-7-carbaguanosine(34) in tRNA + S-adenosyl-L-methionine = epoxyqueuosine(34) in tRNA + adenine + L-methionine + 2 H(+) [RHEA:32155]
Member: epoxyqueuosine reductase (EC 1.17.99.6). Genes: queH (Ldro_0963, A0A0W0SVH3)
  epoxyqueuosine(34) in tRNA + AH2 = queuosine(34) in tRNA + A + H2O [RHEA:32159]
